Protoporphyrin-IX biosynthesis in Klenkia taihuensis

Class: Porphyrin-containing compound metabolism. Proteins placed by automatic annotation (unreviewed entries).

Sub-pathway: 5-aminolevulinate from L-glutamyl-tRNA(Glu)
Step 1 of 2: glutamyl-tRNA reductase (EC 1.2.1.70). Genes: hemA (SAMN05661030_0987, A0A1I1JA70)
  (S)-4-amino-5-oxopentanoate + tRNA(Glu) + NADP(+) = L-glutamyl-tRNA(Glu) + NADPH + H(+) [RHEA:12344]
Step 2 of 2: glutamate-1-semialdehyde 2,1-aminomutase (EC 5.4.3.8). Genes: hemL (SAMN05661030_0992, A0A1I1JGL6)
  (S)-4-amino-5-oxopentanoate = 5-aminolevulinate [RHEA:14265]

Sub-pathway: coproporphyrinogen-III from 5-aminolevulinate
Step 1 of 4: porphobilinogen synthase (EC 4.2.1.24). Genes: SAMN05661030_0990 (A0A1I1J9E9)
  2 5-aminolevulinate = porphobilinogen + 2 H2O + H(+) [RHEA:24064]
Step 4 of 4: uroporphyrinogen decarboxylase (EC 4.1.1.37). Genes: hemE (SAMN05661030_2686, A0A1I1QH40)
  uroporphyrinogen III + 4 H(+) = coproporphyrinogen III + 4 CO2 [RHEA:19865]
